D-ribose degradation in Acetobacter orleanensis

Class: Carbohydrate metabolism. Proteins placed by automatic annotation (unreviewed entries).

Sub-pathway: D-ribose 5-phosphate from beta-D-ribopyranose
Step 2 of 2: ribokinase (EC 2.7.1.15). Genes: rbsK (AOR01nite_23120, A0A4Y3TSV2)
  D-ribose + ATP = D-ribose 5-phosphate + ADP + H(+) [RHEA:13697]
